Oxidative phosphorylation in Amphritea japonica ATCC BAA-1530

Class: Energy metabolism. Proteins placed by automatic annotation (unreviewed entries).

Member: cytochrome-c oxidase (EC 7.1.1.9). Genes: coxA (AMJAP_3050, A0A7R6PNP2), ccoN (AMJAP_1849, A0A7R6SSN8)
  4 Fe(II)-[cytochrome c] + O2 + 8 H(+)(in) = 4 Fe(III)-[cytochrome c] + 2 H2O + 4 H(+)(out) [RHEA:11436]
Other members. Genes: ccoP (AMJAP_1852, A0A7R6PN58)
